model_VN_M9_vio-fad (27410/group-assignment-2021-group_1_vibrio_natriegens_2021): Folate Metabolism
Organism: Vibrio natriegens NBRC 15636 = ATCC 14048 = DSM 759
11 reactions and 14 genes.
The model file names no subsystems; reactions are grouped by the subsystem or pathway that their identifiers have in BiGG, VMH, KEGG or MetaCyc, so a group may be only a fragment of its pathway.

1. Alkaline phosphatase  Dihydroneopterin, EC 3.1.3.1
   2-Amino-4-hydroxy-6-(erythro-1,2,3-trihydroxypropyl)dihydropteridine triphosphate + 3 H2O → Dihydroneopterin + 2 H+ + 3 Phosphate  (cytosol)
   Genes: WP_020334555.1

2. Glycolaldehyde dehydrogenase, EC 1.2.1.21
   Glycolaldehyde + H2O + NAD+ → Glycolate + 2 H+ + NADH  (cytosol)
   Genes: WP_020335441.1

3. Aminomethyltransferase, EC 2.1.2.10
   5-Formyltetrahydrofolate + H+ → H2O + 5,10-Methenyltetrahydrofolate  (cytosol)
   Genes: WP_020333987.1

4. Methenyltetrahydrofolate cyclohydrolase, EC 3.5.4.9
   H2O + 5,10-Methenyltetrahydrofolate ⇌ 10-Formyltetrahydrofolate + H+  (cytosol)
   Genes: WP_014231181.1 or WP_020334925.1

5. Formyltetrahydrofolate deformylase, EC 3.5.1.10
   10-Formyltetrahydrofolate + H2O → Formate + H+ + 5,6,7,8-Tetrahydrofolate  (cytosol)
   Genes: WP_014231166.1 or WP_020335221.1

6. Formate-tetrahydrofolate ligase, EC 6.3.4.3
   ATP + Formate + 5,6,7,8-Tetrahydrofolate → 10-Formyltetrahydrofolate + ADP + Phosphate  (cytosol)
   Genes: WP_020334925.1

7. Glycine Cleavage System, EC 2.1.2.10
   Glycine + NAD+ + 5,6,7,8-Tetrahydrofolate → CO2 + 5,10-Methylenetetrahydrofolate + NADH + Ammonium  (cytosol)
   Genes: WP_020334947.1 or WP_020336079.1 or (WP_014232944.1 and WP_014234303.1 and WP_020334947.1) or (WP_014234303.1 and WP_020334947.1 and WP_020336079.1) or (WP_020334943.1 and WP_020334947.1 and WP_020336079.1)

8. Methylenetetrahydrofolate dehydrogenase (NADP), EC 1.5.1.5
   5,10-Methylenetetrahydrofolate + NADP+ ⇌ 5,10-Methenyltetrahydrofolate + NADPH  (cytosol)
   Genes: WP_014231181.1 or WP_020334925.1

9. Tetrahydrofolate aminomethyltransferase, EC 2.1.2.10
   H2O + 5,10-Methenyltetrahydrofolate → 5-Formyltetrahydrofolate + H+  (cytosol)
   Genes: WP_020333718.1

10. 5,10-methylenetetrahydrofolate reductase (NADH), EC 1.5.1.20
   2 H+ + 5,10-Methylenetetrahydrofolate + NADH → 5-Methyltetrahydrofolate + NAD+  (cytosol)
   Genes: WP_014233163.1

11. 5,10-methylenetetrahydrofolate reductase (NADH), EC 1.5.1.20
   H+ + 5,10-Methylenetetrahydrofolate + NADH → 5-Methyltetrahydrofolate + NAD+  (cytosol)
   Genes: WP_014233163.1

Genes: WP_020334555.1, WP_020333987.1, WP_014231166.1, WP_020335221.1, WP_020334925.1, WP_020335441.1, WP_020334947.1, WP_020336079.1, WP_014232944.1, WP_014234303.1, WP_020334943.1, WP_014231181.1, WP_014233163.1, WP_020333718.1